Glycolysis/gluconeogenesis in Helicobacter canadensis MIT 98 5491
Subsystem of AGORA2 Helicobacter canadensis MIT 98 5491, a genome-scale metabolic model of Helicobacter canadensis MIT 98 5491, version 2.01. It holds 14 reactions and 16 genes.
Reactions are grouped by the subsystem they have in other AGORA2 strains.

reaction | equation | compartment | EC | gene rule | PMID
Acetyl Coenzyme A Synthetase | Acetate + ATP + CoA → Acetyl-CoA + AMP + Diphosphate | cytoplasm | 6.2.1.1 | 537970.15.peg.1595 or 537970.15.peg.2645 | -
alcohol dehydrogenase (ethanol) | Ethanol + NAD+ ⇌ Acetaldehyde + H+ + NADH | cytoplasm | 1.1.1.1, 1.1.1.71 | 537970.15.peg.742 or 537970.15.peg.728 | -
Enolase | D-Glycerate 2-phosphate ⇌ H2O + Phosphoenolpyruvate | cytoplasm | 4.2.1.11 | 537970.9.395_3.peg | -
Fructose-Bisphosphate Aldolase | D-Fructose 1,6-bisphosphate ⇌ Dihydroxyacetone phosphate + Glyceraldehyde 3-phosphate | cytoplasm | 4.1.2.13 | 537970.9.1209_5.peg | -
Triose-Phosphate Isomerase | Dihydroxyacetone phosphate ⇌ Glyceraldehyde 3-phosphate | cytoplasm | 5.3.1.1 | 537970.9.482_45.peg | -
Glyceraldehyde-3-Phosphate Dehydrogenase | Glyceraldehyde 3-phosphate + NAD+ + phosphate ⇌ 3-Phospho-D-glyceroyl phosphate + H+ + NADH | cytoplasm | 1.2.1.12, 1.2.1.59 | 537970.15.peg.549 or 537970.15.peg.824 | -
Phosphoglycerate Kinase | 3-Phospho-D-glycerate + ATP ⇌ 3-Phospho-D-glyceroyl phosphate + ADP | cytoplasm | 2.7.2.3 | 537970.9.279_30.peg | -
Fructose-Bisphosphatase | D-Fructose 1,6-bisphosphate + H2O → D-Fructose 6-phosphate + phosphate | cytoplasm | 3.1.3.11 | 537970.9.424_8.peg | -
beta-D-Glucose 6-phosphate ketol-isomerase | beta-D-glucose 6-phosphate ⇌ D-Fructose 6-phosphate | cytoplasm | 5.3.1.9 | 537970.15.peg.823 | -
Glucose-6-Phosphate Isomerase | D-Glucose 6-phosphate ⇌ D-Fructose 6-phosphate | cytoplasm | 5.3.1.9 | 537970.9.823_27.peg | -
Phosphoglycerate Mutase | D-Glycerate 2-phosphate ⇌ 3-Phospho-D-glycerate | cytoplasm | 5.4.2.1, 5.4.2.11, 5.4.2.12 | 537970.9.1389_34.peg | -
Phosphoglucomutase | D-Glucose 1-phosphate ⇌ D-Glucose 6-phosphate | cytoplasm | 5.4.2.2, 5.4.2.5, 5.4.2.8 | 537970.15.peg.831 | -
alpha-D-Glucose 6-phosphate ketol-isomerase | D-Glucose 6-phosphate ⇌ beta-D-glucose 6-phosphate | cytoplasm | 5.3.1.9 | 537970.15.peg.823 | -
phosphoenolpyruvate synthase | ATP + H2O + Pyruvate → AMP + 2 H+ + Phosphoenolpyruvate + phosphate | cytoplasm | 2.7.9.2 | 537970.15.peg.1104 | -

Genes: 537970.15.peg.1595, 537970.15.peg.2645, 537970.15.peg.742, 537970.15.peg.728, 537970.9.395_3.peg, 537970.9.1209_5.peg, 537970.9.424_8.peg, 537970.15.peg.823, 537970.15.peg.549, 537970.15.peg.824, 537970.9.823_27.peg, 537970.9.279_30.peg, 537970.9.1389_34.peg, 537970.15.peg.831, 537970.15.peg.1104, 537970.9.482_45.peg